Metabolism of water-soluble vitamins and cofactors

Organism: Caenorhabditis elegans
Source: Reactome R-CEL-196849; GO: water-soluble vitamin biosynthetic process (GO:0042364)

Inferred computationally, by protein orthology, from the curated human pathway; names of forms and residue numbers follow that pathway's proteins.

Parent pathway: Metabolism of vitamins and cofactors
Child pathways:
- Vitamin B6 activation to pyridoxal phosphate
- Vitamin C (ascorbate) metabolism
- Cobalamin (Cbl, vitamin B12) transport and metabolism
- Molybdenum cofactor biosynthesis
- Metabolism of folate and pterines
- Vitamin B2 (riboflavin) metabolism
- Nicotinate metabolism
- Vitamin B5 (pantothenate) metabolism
- Vitamin B1 (thiamin) metabolism
- Biotin transport and metabolism

Participating genes (sub-pathways included) (128): A0A0K3AWD3, A0A238UKL7, B0252.3, B0361.11, C02D5.4, C03B1.13, C03B1.7, C06H5.6, C27A7.3, C35A11.4, C44C10.3, C46C2.2, C51E3.6, F02E9.7, F11D5.5, F11D5.7, F13B12.2, F15E6.6, F17C11.12, F23F12.13, F23F12.3/F23F12.1, F25B5.6, F32H5.4, F45E10.2, F48E3.2, F49H6.5, F53H8.3, F57B9.1, K08F9.1, K08H10.6, K09C4.1, K09C4.4, K09C4.5, K11D9.3, O17394, Q9BKR9, R09B5.11, R107.2, R11E3.2, T05G5.5, T07G12.2, T07G12.4, T12B3.2, T22F7.1, T28H10.1, Y106G6E.4, Y18D10A.3, Y37A1A.3, Y39B6A.41, Y39E4B.5, Y51A2D.18, Y57G11C.23, Y59E9AL.4, Y61A9LA.1, Y65B4A.8, Y66D12A.13, Y71H2AM.6, ZK829.9, ZK892.3, alh-3, anmt-1, bpl-1, cblc-1, cytb-5.1, dao-3, dhfr-1, enpp-1, fasn-1, fdgt-1, fdgt-2, flad-1, folt-1, folt-2, folt-3, gad-3, gst-44, gsto-1, gsto-2, gsto-3, hpo-12, hpo-19, mccc-1, mccc-2, mel-32, metr-1, mmaa-1, mmab-1, mmad-1, mmcm-1, moc-1, moc-3, mocs-1, mthf-1, mtrr-1, nadk-2, ndx-9, nfs-1, nmat-1, nmat-2, nprt-1, oat-1, oct-1, oct-2, pcca-1, pccb-1, pdxk-1, pes-23, pnk-1, pod-2, ppcd-1, pyc-1, qns-1, rfk-1, rft-1, rft-2, slc-25A32, slc-25A42, slc-25A51, slc-46A, slcf-2, slcr-46.1, slcr-46.2, slcr-46.3, str-176, suex-2, svct-1, tpk-1, xdh-1